Pathway: Valine, leucine and isoleucine biosynthesis - Pseudomonas amygdali
KEGG pathway pamg00290
Organism: Pseudomonas amygdali (Prokaryotes > Bacteria > other Gammaproteobacteria > Pseudomonas)
Derived from the reference map by orthology, which does not show that the pathway is active here.
Class: Metabolism > Amino acid metabolism

[Valine/isoleucine biosynthesis, pyruvate => valine / 2-oxobutanoate => isoleucine (module M00019, complete in this genome)]
1) Pyruvate => (S)-2-Acetolactate. (S)-2-Acetolactate + CO2 <=> 2 Pyruvate (R00226, EC 2.2.1.6). Catalysed by acetolactate synthase I/II/III large subunit: BKM19_006755; acetolactate synthase I/III small subunit: BKM19_006760.
2) (S)-2-Acetolactate <=> 3-Hydroxy-3-methyl-2-oxobutanoic acid (R05071, EC 1.1.1.86). Catalysed by ketol-acid reductoisomerase: BKM19_006765.
3) 3-Hydroxy-3-methyl-2-oxobutanoic acid <=> (R)-2,3-Dihydroxy-3-methylbutanoate. (R)-2,3-Dihydroxy-3-methylbutanoate + NADP+ <=> 3-Hydroxy-3-methyl-2-oxobutanoic acid + NADPH + H+ (R04440, EC 1.1.1.86). Catalysed by ketol-acid reductoisomerase: BKM19_006765.
- Alternative to steps 2-3: (S)-2-Acetolactate => (R)-2,3-Dihydroxy-3-methylbutanoate. (R)-2,3-Dihydroxy-3-methylbutanoate + NADP+ <=> (S)-2-Acetolactate + NADPH + H+ (R04439, EC 1.1.1.86). Catalysed by ketol-acid reductoisomerase: BKM19_006765.
4) (R)-2,3-Dihydroxy-3-methylbutanoate => 3-Methyl-2-oxobutanoic acid. (R)-2,3-Dihydroxy-3-methylbutanoate <=> 3-Methyl-2-oxobutanoic acid + H2O (R04441, EC 4.2.1.9). Catalysed by dihydroxy-acid dehydratase: BKM19_003935.
5) 3-Methyl-2-oxobutanoic acid => L-Valine. L-Valine + 2-Oxoglutarate <=> 3-Methyl-2-oxobutanoic acid + L-Glutamate (R01214, EC 2.6.1.42). Catalysed by branched-chain amino acid aminotransferase: BKM19_008610.
6) New starting compound: 2-Oxobutanoate => (S)-2-Aceto-2-hydroxybutanoate. Pyruvate + 2-Oxobutanoate <=> (S)-2-Aceto-2-hydroxybutanoate + CO2 (R08648, EC 2.2.1.6). Catalysed by acetolactate synthase I/II/III large subunit: BKM19_006755; acetolactate synthase I/III small subunit: BKM19_006760.
7) (S)-2-Aceto-2-hydroxybutanoate <=> (R)-3-Hydroxy-3-methyl-2-oxopentanoate (R05069, EC 1.1.1.86). Catalysed by ketol-acid reductoisomerase: BKM19_006765.
8) (R)-3-Hydroxy-3-methyl-2-oxopentanoate <=> (R)-2,3-Dihydroxy-3-methylpentanoate. (R)-2,3-Dihydroxy-3-methylpentanoate + NADP+ <=> (R)-3-Hydroxy-3-methyl-2-oxopentanoate + NADPH + H+ (R05068, EC 1.1.1.86). Catalysed by ketol-acid reductoisomerase: BKM19_006765.
9) (R)-2,3-Dihydroxy-3-methylpentanoate => (S)-3-Methyl-2-oxopentanoic acid. (R)-2,3-Dihydroxy-3-methylpentanoate <=> (S)-3-Methyl-2-oxopentanoic acid + H2O (R05070, EC 4.2.1.9). Catalysed by dihydroxy-acid dehydratase: BKM19_003935.
10) (S)-3-Methyl-2-oxopentanoic acid => L-Isoleucine. L-Isoleucine + 2-Oxoglutarate <=> (S)-3-Methyl-2-oxopentanoic acid + L-Glutamate (R02199, EC 2.6.1.42). Catalysed by branched-chain amino acid aminotransferase: BKM19_008610.

[Leucine biosynthesis, 2-oxoisovalerate => 2-oxoisocaproate (module M00432, complete in this genome)]
1) 3-Methyl-2-oxobutanoic acid + Acetyl-CoA => alpha-Isopropylmalate. alpha-Isopropylmalate + CoA <=> Acetyl-CoA + 3-Methyl-2-oxobutanoic acid + H2O (R01213, EC 2.3.3.13). Catalysed by 2-isopropylmalate synthase: leuA (BKM19_009205).
2) alpha-Isopropylmalate <=> (2R,3S)-3-Isopropylmalate. alpha-Isopropylmalate <=> 2-Isopropylmaleate + H2O (R03968, EC 4.2.1.33). Catalysed by 3-isopropylmalate/(R)-2-methylmalate dehydratase large subunit: leuC (BKM19_012530); 3-isopropylmalate/(R)-2-methylmalate dehydratase small subunit: leuD (BKM19_012535). Then: (2R,3S)-3-Isopropylmalate <=> 2-Isopropylmaleate + H2O (R04001, EC 4.2.1.33). Catalysed by 3-isopropylmalate/(R)-2-methylmalate dehydratase large subunit: leuC; 3-isopropylmalate/(R)-2-methylmalate dehydratase small subunit: leuD.
3) (2R,3S)-3-Isopropylmalate => 4-Methyl-2-oxopentanoate. (2R,3S)-3-Isopropylmalate + NAD+ <=> (2S)-2-Isopropyl-3-oxosuccinate + NADH + H+ (R04426, EC 1.1.1.85). Catalysed by 3-isopropylmalate dehydrogenase: leuB (BKM19_012540). Then: 4-Methyl-2-oxopentanoate + CO2 <=> (2S)-2-Isopropyl-3-oxosuccinate (R01652). Non-enzymatic.

[Isoleucine biosynthesis, pyruvate => 2-oxobutanoate (module M00535, partly present)]
1) Pyruvate => (R)-2-Methylmalate. Reaction R07399. No gene is listed for this step.
2) (R)-2-Methylmalate => 2-Methylmaleate. (R)-2-Methylmalate <=> 2-Methylmaleate + H2O (R03896, EC 4.2.1.35). Catalysed by 3-isopropylmalate/(R)-2-methylmalate dehydratase large subunit: leuC; 3-isopropylmalate/(R)-2-methylmalate dehydratase small subunit: leuD.
3) 2-Methylmaleate => D-erythro-3-Methylmalate. 2-Methylmaleate + H2O <=> D-erythro-3-Methylmalate (R03898, EC 4.2.1.35). Catalysed by 3-isopropylmalate/(R)-2-methylmalate dehydratase large subunit: leuC; 3-isopropylmalate/(R)-2-methylmalate dehydratase small subunit: leuD.
4) D-erythro-3-Methylmalate => 2-Oxobutanoate. 2-Oxobutanoate + CO2 + NADH + H+ <=> D-erythro-3-Methylmalate + NAD+ (R00994, EC 1.1.1.85). Catalysed by 3-isopropylmalate dehydrogenase: leuB.

[Further reactions]
- L-Threonine => 2-Oxobutanoate. L-Threonine <=> 2-Oxobutanoate + Ammonia (R00996, EC 4.3.1.19). Catalysed by threonine dehydratase: ilvA (BKM19_028210), ilvA (BKM19_010860).
- 3-Methyl-2-oxobutanoic acid <=> L-Valine. L-Valine + Pyruvate <=> 3-Methyl-2-oxobutanoic acid + L-Alanine (R01215, EC 2.6.1.66). Catalysed by alanine-synthesizing transaminase: BKM19_021595.
- L-Leucine <=> 4-Methyl-2-oxopentanoate. L-Leucine + 2-Oxoglutarate <=> 4-Methyl-2-oxopentanoate + L-Glutamate (R01090, EC 2.6.1.42). Catalysed by branched-chain amino acid aminotransferase: BKM19_008610.

[Modules complete in this genome]
- Valine/isoleucine biosynthesis, pyruvate => valine / 2-oxobutanoate => isoleucine (M00019)
- Isoleucine biosynthesis, threonine => 2-oxobutanoate => isoleucine (M00570)
- Leucine biosynthesis, 2-oxoisovalerate => 2-oxoisocaproate (M00432)
